Organism: Haloarcula japonica DSM 6131. Proteins placed by automatic annotation (unreviewed entries).

Sub-pathway: FAD from FMN
Step 1 of 1: FAD synthase (EC 2.7.7.2). Genes: ribL (C444_06506, M0LGV4)
  FMN + ATP + H(+) = FAD + diphosphate [RHEA:17237]

Pathway: FAD biosynthesis (cofactor biosynthesis) in Haloarcula japonica DSM 6131.
